L-arabinose degradation via L-ribulose in Bifidobacterium lemurum

Class: Carbohydrate degradation. Proteins placed by automatic annotation (unreviewed entries).

Sub-pathway: D-xylulose 5-phosphate from L-arabinose (bacterial route)
Step 1 of 3: L-arabinose isomerase (EC 5.3.1.4). Genes: araA (BLEM_1577, A0A261FQU6)
  beta-L-arabinopyranose = L-ribulose [RHEA:14821]
